Chromatin organisation > post-translational histone modification > histone lysine methylation > class-I histone methyltransferase activities > PRC2 histone methylation complex > associated protein factors > chromatin-silencing modulator (ALP2)
Zea mays, MapMan bin assignment (PLAZA 5.0)

Identifier: 12.3.3.2.1.2.5
Parent bin: Chromatin organisation > post-translational histone modification > histone lysine methylation > class-I histone methyltransferase activities > PRC2 histone methylation complex > associated protein factors

Genes assigned to this bin (2):
- LOC100284830 (adhesin FhaB)
- LOC103651651 (uncharacterized LOC103651651)
